One subsystem of Lelliottia_amnigena_S28_bc28__testmultiplegenomes_RAST_fbamodel_SEED_model (TheMEMOLab/SalmonMicrobialGenomeAtlas_SMGA), a genome-scale metabolic model of Lelliottia amnigena: 5 reactions and 5 genes.
The model file names no subsystems; reactions are grouped by the subsystem or pathway that their identifiers have in BiGG, VMH, KEGG or MetaCyc, so a group may be only a fragment of its pathway.

1. sn-Glycero-3-phosphocholine glycerophosphohydrolase, EC 3.1.4.2, 3.1.4.46
   H2O + Glycerophosphocholine -> H+ + Glycerol-3-phosphate + Choline  (cytosol_0)
   Genes: Lelliottia_amnigena_S28_bc28__testmultiplegenomes.RAST.CDS.2646

2. sn-Glycerol-3-phosphate:NADP+ 2-oxidoreductase, EC 1.1.1.94
   NADP + Glycerol-3-phosphate <-> NADPH + H+ + Glycerone-phosphate  (cytosol_0)
   Genes: Lelliottia_amnigena_S28_bc28__testmultiplegenomes.RAST.CDS.2148

3. sn-Glycerol-3-phosphate:NAD+ 2-oxidoreductase, EC 1.1.1.8, 1.1.1.94
   NAD + Glycerol-3-phosphate <-> NADH + H+ + Glycerone-phosphate  (cytosol_0)
   Genes: Lelliottia_amnigena_S28_bc28__testmultiplegenomes.RAST.CDS.2148

4. sn-Glycerol-3-phosphate:(acceptor) 2-oxidoreductase, EC 1.1.5.3, 1.1.99.5
   FAD + H+ + Glycerol-3-phosphate <-> Glycerone-phosphate + FADH2  (cytosol_0)
   Genes: Lelliottia_amnigena_S28_bc28__testmultiplegenomes.RAST.CDS.3809 or Lelliottia_amnigena_S28_bc28__testmultiplegenomes.RAST.CDS.3808 or Lelliottia_amnigena_S28_bc28__testmultiplegenomes.RAST.CDS.2664

5. sn-Glycero-3-phosphoethanolamine glycerophosphohydrolase, EC 3.1.4.2, 3.1.4.46
   H2O + Glycerophosphoethanolamine -> H+ + Glycerol-3-phosphate + Aminoethanol  (cytosol_0)
   Genes: Lelliottia_amnigena_S28_bc28__testmultiplegenomes.RAST.CDS.2646

Genes: Lelliottia_amnigena_S28_bc28__testmultiplegenomes.RAST.CDS.2148, Lelliottia_amnigena_S28_bc28__testmultiplegenomes.RAST.CDS.3809, Lelliottia_amnigena_S28_bc28__testmultiplegenomes.RAST.CDS.3808, Lelliottia_amnigena_S28_bc28__testmultiplegenomes.RAST.CDS.2664, Lelliottia_amnigena_S28_bc28__testmultiplegenomes.RAST.CDS.2646

Subsystem: Glycerophospholipid metabolism